Protoheme biosynthesis in Patiriisocius marinistellae

Class: Porphyrin-containing compound metabolism. Proteins placed by automatic annotation (unreviewed entries).

Sub-pathway: protoheme from protoporphyrin-IX
Step 1 of 1: protoporphyrin ferrochelatase (EC 4.98.1.1); coproporphyrin ferrochelatase (EC 4.99.1.9). Genes: hemH (ULMS_02880, A0A5J4FT92)
  heme b + 2 H(+) = protoporphyrin IX + Fe(2+) [RHEA:22584]
  Fe-coproporphyrin III + 2 H(+) = coproporphyrin III + Fe(2+) [RHEA:49572]
